A KEGG organism pathway
Organism: Scylla paramamosain (green mud crab) (Eukaryotes > Animals > other Arthropods > Crustaceans)
Derived from the reference map by orthology, which does not show that the pathway is active here.
Only part of this genome's gene assignments is listed here.

## Genes
- PNPase (135092254): polyribonucleotide nucleotidyltransferase [K00962; EC 2.7.7.8]
- Cdk1 (135102683): cyclin-dependent kinase 1 [K02087; EC 2.7.11.22, 2.7.11.23]
- 135115352: cyclin-dependent kinase 2 [K02206; EC 2.7.11.22]
- Mcm5 (135100485): DNA replication licensing factor MCM5 [K02209; EC 5.6.2.3]
- Mcm7 (135104390): DNA replication licensing factor MCM7 [K02210; EC 5.6.2.3]
- dpa (135113163): DNA replication licensing factor MCM4 [K02212; EC 5.6.2.3]
- grp (135111221): serine/threonine-protein kinase CHEK1 [K02216; EC 2.7.11.1]
- PolD1 (135105179): DNA polymerase delta subunit 1 [K02327; EC 2.7.7.7]
- PolD2 (135091709): DNA polymerase delta subunit 2 [K02328]
- Mcm2 (135099932): DNA replication licensing factor MCM2 [K02540; EC 5.6.2.3]
- Mcm3 (135089058): DNA replication licensing factor MCM3 [K02541; EC 5.6.2.3]
- Mcm6 (135113036): DNA replication licensing factor MCM6 [K02542; EC 5.6.2.3]
- Rad1 (135108525): cell cycle checkpoint protein [K02830; EC 3.1.11.2]
- spn-A (135110962): DNA repair protein RAD51 [K04482]
- tefu (135096418): serine-protein kinase ATM [K04728; EC 2.7.11.1]
- mei-41 (135102203): serine/threonine-protein kinase ATR [K06640; EC 2.7.11.1]
- Rad17 (135109187): cell cycle checkpoint protein [K06662]
- RpA-70 (135107499): replication factor A1 [K07466]
- Mlh1 (135091346): DNA mismatch repair protein MLH1 [K08734]
- Msh6 (135093367): DNA mismatch repair protein MSH6 [K08737]
- mus81 (135114275): crossover junction endonuclease MUS81 [K08991; EC 3.1.22.-]
- ben (135111148): ubiquitin-conjugating enzyme E2 N [K10580; EC 2.3.2.23]
- HERC2 (135097465): E3 ubiquitin-protein ligase HERC2 [K10595; EC 2.3.2.26]
- 135091438: BRCA1-associated RING domain protein 1 [K10683]
- Uev1A (135096033): ubiquitin-conjugating enzyme E2 variant [K10704]
- Dna2 (135095012): DNA replication ATP-dependent helicase/nuclease Dna2 [K10742; EC 5.6.2.3, 3.1.-.-]
- DNAlig1 (135091412): DNA ligase 1 [K10747; EC 6.5.1.1, 6.5.1.6, 6.5.1.7]
- 135102646: RAD51-like protein 1 [K10869]
- 135091887: RAD51-like protein 3 [K10871]
- 135105559: DNA repair and recombination protein RAD54B [K10877; EC 5.6.2.-]
- 135112060: DNA-repair protein XRCC3 [K10880]
- 135104297: ATP-dependent DNA helicase Q5 [K10902; EC 5.6.2.4]
- Hus1-like (135091560): HUS1 checkpoint protein [K10903]
- 135100717: RecQ-mediated genome instability protein 1 [K10990]
- Rad9 (135107609): cell cycle checkpoint control protein RAD9A [K10994; EC 3.1.11.2]
- pds5 (135091764): sister chromatid cohesion protein PDS5 [K11267]
- 135106917: histone H1-delta-like [K11275]
- 135115926: BRCA1/BRCA2-containing complex subunit 3 [K11864; EC 3.4.19.-]
- Pif1 (135113670): ATP-dependent DNA helicase PIF1 [K15255; EC 5.6.2.3]
- SMC5 (135095602): structural maintenance of chromosomes protein 5 [K22803]
- MAGE (135089119): non-structural maintenance of chromosomes element 3 [K22823]

The pathway described above: Homologous recombination - Scylla paramamosain (green mud crab)
KEGG pathway sprm03440
Class: Genetic Information Processing > Replication and repair

Homologous recombination (HR) is essential for the accurate repair of DNA double-strand breaks (DSBs), potentially lethal lesions. HR takes place in the late S-G2 phase of the cell cycle and involves the generation of a single-stranded region of DNA, followed by strand invasion, formation of a Holliday junction, DNA synthesis using the intact strand as a template, branch migration and resolution. It is investigated that RecA/Rad51 family proteins play a central role. The breast cancer susceptibility protein Brca2 and the RecQ helicase BLM (Bloom syndrome mutated) are tumor suppressors that maintain genome integrity, at least in part, through HR.
